Organism: Paraprevotella xylaniphila YIT 11841. Proteins placed by automatic annotation (unreviewed entries).

Sub-pathway: 2-oxobutanoate from L-threonine
Step 1 of 1: L-serine ammonia-lyase (EC 4.3.1.17). Genes: HMPREF9442_00739 (F3QRD8)
  L-serine = pyruvate + NH4(+) [RHEA:19169]

Sub-pathway: L-isoleucine from 2-oxobutanoate
Step 1 of 4: acetolactate synthase (EC 2.2.1.6). Genes: HMPREF9442_01700 (F3QU29), HMPREF9442_01701 (F3QU30)
  2 pyruvate + H(+) = (2S)-2-acetolactate + CO2 [RHEA:25249]
Step 3 of 4: dihydroxy-acid dehydratase (EC 4.2.1.9). Genes: ilvD (HMPREF9442_01699, F3QU28)
  (2R,3R)-2,3-dihydroxy-3-methylpentanoate = (S)-3-methyl-2-oxopentanoate + H2O [RHEA:27694]
  (2R)-2,3-dihydroxy-3-methylbutanoate = 3-methyl-2-oxobutanoate + H2O [RHEA:24809]
Step 4 of 4: branched-chain-amino-acid transaminase (EC 2.6.1.42). Genes: HMPREF9442_03256 (F3QYG2)
  L-isoleucine + 2-oxoglutarate = (S)-3-methyl-2-oxopentanoate + L-glutamate [RHEA:24801]
  L-valine + 2-oxoglutarate = 3-methyl-2-oxobutanoate + L-glutamate [RHEA:24813]
  L-leucine + 2-oxoglutarate = 4-methyl-2-oxopentanoate + L-glutamate [RHEA:18321]

Not placed at a step:
Other members. Genes: HMPREF9442_01703 (F3QU32)

Pathway: L-isoleucine biosynthesis (amino-acid biosynthesis) in Paraprevotella xylaniphila YIT 11841.
